One subsystem of Oleispira_sp__MAG_03__testmultiplegenomes_RAST_fbamodel_SEED_model (TheMEMOLab/SalmonMicrobialGenomeAtlas_SMGA), a genome-scale metabolic model of Oleispira sp.: 5 reactions and 11 genes.
The model file names no subsystems; reactions are grouped by the subsystem or pathway that their identifiers have in BiGG, VMH, KEGG or MetaCyc, so a group may be only a fragment of its pathway.

1. dTTP:alpha-D-glucose-1-phosphate thymidylyltransferase, EC 2.7.7.24
   Glucose-1-phosphate + TTP → PPi + dTDPglucose  (cytosol_0)
   Genes: Oleispira_sp._MAG_03__testmultiplegenomes.RAST.CDS.2455 or Oleispira_sp._MAG_03__testmultiplegenomes.RAST.CDS.1849 or Oleispira_sp._MAG_03__testmultiplegenomes.RAST.CDS.1914

2. dTDPglucose 4,6-hydro-lyase, EC 4.2.1.46
   dTDPglucose → H2O + dTDP-4-oxo-6-deoxy-D-glucose  (cytosol_0)
   Genes: Oleispira_sp._MAG_03__testmultiplegenomes.RAST.CDS.1911 or Oleispira_sp._MAG_03__testmultiplegenomes.RAST.CDS.1848

3. dTDP-4-dehydro-6-deoxy-D-glucose 3,5-epimerase, EC 5.1.3.13
   dTDP-4-oxo-6-deoxy-D-glucose ⇌ dTDP-4-oxo-L-rhamnose  (cytosol_0)
   Genes: Oleispira_sp._MAG_03__testmultiplegenomes.RAST.CDS.1913 or Oleispira_sp._MAG_03__testmultiplegenomes.RAST.CDS.1850

4. dTDP-6-deoxy-L-mannose:NADP+ 4-oxidoreductase, EC 1.1.1.133
   NADP + dTDP-rhamnose ⇌ NADPH + H+ + dTDP-4-oxo-L-rhamnose  (cytosol_0)
   Genes: Oleispira_sp._MAG_03__testmultiplegenomes.RAST.CDS.1851 or Oleispira_sp._MAG_03__testmultiplegenomes.RAST.CDS.94 or Oleispira_sp._MAG_03__testmultiplegenomes.RAST.CDS.1912

5. 1D myo Inositol 3 phosphate phosphohydrolase, EC 3.1.3.25
   H2O + Inositol 3-phosphate → Phosphate + L-Inositol  (cytosol_0)
   Genes: Oleispira_sp._MAG_03__testmultiplegenomes.RAST.CDS.2865

Genes: Oleispira_sp._MAG_03__testmultiplegenomes.RAST.CDS.1913, Oleispira_sp._MAG_03__testmultiplegenomes.RAST.CDS.1850, Oleispira_sp._MAG_03__testmultiplegenomes.RAST.CDS.1911, Oleispira_sp._MAG_03__testmultiplegenomes.RAST.CDS.1848, Oleispira_sp._MAG_03__testmultiplegenomes.RAST.CDS.2455, Oleispira_sp._MAG_03__testmultiplegenomes.RAST.CDS.1849, Oleispira_sp._MAG_03__testmultiplegenomes.RAST.CDS.1914, Oleispira_sp._MAG_03__testmultiplegenomes.RAST.CDS.2865, Oleispira_sp._MAG_03__testmultiplegenomes.RAST.CDS.1851, Oleispira_sp._MAG_03__testmultiplegenomes.RAST.CDS.94, Oleispira_sp._MAG_03__testmultiplegenomes.RAST.CDS.1912

Subsystem: Streptomycin biosynthesis